Organism: Mus musculus (translated from human by orthology)

Regulation collected from pathway and interaction resources:
1. Ar (Androgen receptor) regulates transcription of [this gene product] [HTRIdb; PMID 20610535]
2. Foxp3 (Forkhead box protein P3) regulates transcription of [this gene product] [HTRIdb; PMID 20554955]
3. Binding partners, no direction known: Atn1 [HPRD, SPIKE; PMID 11984006, 16713569]; Csnk2b [HINT, HPRD, Lit-BM-17, SPIKE; PMID 11984006, 35271311, 16713569]; Hgs [HPRD, Lit-BM-17, SPIKE; PMID 11984006, 16713569]; Ywhaq [HPRD, SPIKE; PMID 11984006, 16713569]

Target: Lyst
Identifier: G5E8Q0